Organism: Pediococcus cellicola. Proteins placed by automatic annotation (unreviewed entries).

Sub-pathway: ppGpp from GTP
Step 1 of 2: GTP diphosphokinase (EC 2.7.6.5). Genes: IV80_GL000092 (A0A0R2IRB4)
  GTP + ATP = guanosine 3'-diphosphate 5'-triphosphate + AMP [RHEA:22088]

Not placed at a step:
Other members. Genes: IV80_GL000401 (A0A0R2IK38)

Pathway: ppGpp biosynthesis (purine metabolism) in Pediococcus cellicola.
